# Mycolic acid biosynthesis - Brucella sp. 2002734562
KEGG pathway bru00074
Organism: Brucella sp. 2002734562 (Prokaryotes > Bacteria > Alphaproteobacteria > Brucella)
Derived from the reference map by orthology, which does not show that the pathway is active here.
Class: Metabolism > Lipid metabolism

Reactions:
* Malonyl-CoA + Acyl-carrier protein => Malonyl-[acyl-carrier protein]. Malonyl-CoA + Acyl-carrier protein <=> CoA + Malonyl-[acyl-carrier protein] (R01626, EC 2.3.1.39). Catalysed by [acyl-carrier-protein] S-malonyltransferase: BFS01_02280.
* Apo-[acyl-carrier protein] => Acyl-carrier protein. CoA + Apo-[acyl-carrier protein] <=> Adenosine 3',5'-bisphosphate + Acyl-carrier protein (R01625, EC 2.7.8.7). Catalysed by holo-[acyl-carrier protein] synthase: BFS01_03235; enterobactin synthetase component D / holo-[acyl-carrier protein] synthase: BFS01_10465.

Other genes on the map:
* BFS01_02290: acyl carrier protein [K02078]
